NAD(+) biosynthesis in Sphingobacterium corticibacterium

Class: Cofactor biosynthesis. Proteins placed by automatic annotation (unreviewed entries).

Sub-pathway: iminoaspartate from L-aspartate (dehydrogenase route)
Step 1 of 1: aspartate dehydrogenase (EC 1.4.1.21). Genes: nadX (EWE74_04630, A0A4Q6XQ89)
  L-aspartate + NADP(+) + H2O = oxaloacetate + NH4(+) + NADPH + H(+) [RHEA:11784]
  L-aspartate + NAD(+) + H2O = oxaloacetate + NH4(+) + NADH + H(+) [RHEA:11788]

Sub-pathway: iminoaspartate from L-aspartate (oxidase route)
Step 1 of 1: L-aspartate oxidase (EC 1.4.3.16). Genes: EWE74_14545 (A0A4Q6XS37)
  L-aspartate + O2 = iminosuccinate + H2O2 [RHEA:25876]

Sub-pathway: nicotinate D-ribonucleotide from nicotinate
Step 1 of 1: nicotinate phosphoribosyltransferase (EC 6.3.4.21). Genes: pncB (EWE74_09330, A0A4Q6XPP4)
  5-phospho-alpha-D-ribose 1-diphosphate + nicotinate + ATP + H2O = nicotinate beta-D-ribonucleotide + ADP + phosphate + diphosphate [RHEA:36163]

Sub-pathway: quinolinate from iminoaspartate
Step 1 of 1: quinolinate synthase (EC 2.5.1.72). Genes: nadA (EWE74_14540, A0A4Q6XKA8)
  iminosuccinate + dihydroxyacetone phosphate = quinolinate + phosphate + 2 H2O + H(+) [RHEA:25888]

Sub-pathway: nicotinate D-ribonucleotide from quinolinate
Step 1 of 1: nicotinate-nucleotide diphosphorylase (carboxylating) (EC 2.4.2.19). Genes: nadC (EWE74_06525, A0A4Q6XR93)
  nicotinate beta-D-ribonucleotide + CO2 + diphosphate = quinolinate + 5-phospho-alpha-D-ribose 1-diphosphate + 2 H(+) [RHEA:12733]

Sub-pathway: deamido-NAD(+) from nicotinate D-ribonucleotide
Step 1 of 1: nicotinate-nucleotide adenylyltransferase (EC 2.7.7.18). Genes: nadD (EWE74_14435, A0A4Q6XJP5)
  nicotinate beta-D-ribonucleotide + ATP + H(+) = deamido-NAD(+) + diphosphate [RHEA:22860]

Sub-pathway: NAD(+) from deamido-NAD(+) (L-Gln route)
Step 1 of 1: NAD(+) synthase (glutamine-hydrolyzing) (EC 6.3.5.1). Genes: nadE (EWE74_17730, A0A4V2DBL9)
  deamido-NAD(+) + L-glutamine + ATP + H2O = L-glutamate + AMP + diphosphate + NAD(+) + H(+) [RHEA:24384]
